A KEGG organism pathway
Organism: Pseudoalteromonas agarivorans (Prokaryotes > Bacteria > other Gammaproteobacteria > Pseudoalteromonas)
The steps and any description are KEGG's general ones. This genome's genes are matched to them by orthology.

Reactions:
- 2,5-Dichloro-carboxymethylenebut-2-en-4-olide => 2,5-Dichloro-4-oxohex-2-enedioate. 2,5-Dichloro-carboxymethylenebut-2-en-4-olide + H2O <=> 2,5-Dichloro-4-oxohex-2-enedioate (R06835, EC 3.1.1.45). Catalysed by carboxymethylenebutenolidase: PAGA_a1571, PAGA_a2782.
- Chloroacetic acid => Glycolate. Chloroacetic acid + H2O <=> Glycolate + Hydrochloric acid (R05287, EC 3.8.1.2). Catalysed by 2-haloacid dehalogenase: PAGA_a2318, PAGA_b0029.
- cis-2-Chloro-4-carboxymethylenebut-2-en-1,4-olide => 2-Chloromaleylacetate. cis-2-Chloro-4-carboxymethylenebut-2-en-1,4-olide + H2O <=> 2-Chloromaleylacetate (R05511, EC 3.1.1.45). Catalysed by carboxymethylenebutenolidase: PAGA_a1571, PAGA_a2782.
- trans-4-Carboxymethylenebut-2-en-4-olide => 2-Maleylacetate. trans-4-Carboxymethylenebut-2-en-4-olide + H2O <=> 2-Maleylacetate (R06838, EC 3.1.1.45). Catalysed by carboxymethylenebutenolidase: PAGA_a1571, PAGA_a2782.
- cis-4-Carboxymethylenebut-2-en-4-olide => 2-Maleylacetate. cis-4-Carboxymethylenebut-2-en-4-olide + H2O <=> 2-Maleylacetate (R03893, EC 3.1.1.45). Catalysed by carboxymethylenebutenolidase: PAGA_a1571, PAGA_a2782.
- Protoanemonin => cis-Acetylacrylate. Protoanemonin + H2O <=> cis-Acetylacrylate (R05510, EC 3.1.1.45). Catalysed by carboxymethylenebutenolidase: PAGA_a1571, PAGA_a2782.
- 2,3,5-Trichlorodienelactone => 2,3,5-Trichloromaleylacetate. 2,3,5-Trichlorodienelactone + H2O <=> 2,3,5-Trichloromaleylacetate (R09136, EC 3.1.1.45). Catalysed by carboxymethylenebutenolidase: PAGA_a1571, PAGA_a2782.

The pathway described above: Chlorocyclohexane and chlorobenzene degradation - Pseudoalteromonas agarivorans
KEGG pathway paga00361
Class: Metabolism > Xenobiotics biodegradation and metabolism
